Pathway: Folate biosynthesis - Porphyromonas cangingivalis
KEGG pathway pcag00790
Organism: Porphyromonas cangingivalis (Prokaryotes > Bacteria > Bacteroidota > Porphyromonas)
Projected from a reference pathway through KEGG orthologs, so not all of it need apply to this organism.
Class: Metabolism > Metabolism of cofactors and vitamins

[Tetrahydrofolate biosynthesis, GTP => THF (module M00126, complete in this genome)]
1. GTP => Formamidopyrimidine nucleoside triphosphate. GTP + H2O <=> Formamidopyrimidine nucleoside triphosphate (R00428, EC 3.5.4.16). Catalysed by GTP cyclohydrolase IA: folE (NCTC12856_00678).
2. Formamidopyrimidine nucleoside triphosphate => 2,5-Diaminopyrimidine nucleoside triphosphate. Formamidopyrimidine nucleoside triphosphate + H2O <=> 2,5-Diaminopyrimidine nucleoside triphosphate + Formate (R05046, EC 3.5.4.16). Catalysed by GTP cyclohydrolase IA: folE.
3. 2,5-Diaminopyrimidine nucleoside triphosphate <=> 2,5-Diamino-6-(5'-triphosphoryl-3',4'-trihydroxy-2'-oxopentyl)-amino-4-oxopyrimidine (R05048, EC 3.5.4.16). Catalysed by GTP cyclohydrolase IA: folE.
4. 2,5-Diamino-6-(5'-triphosphoryl-3',4'-trihydroxy-2'-oxopentyl)-amino-4-oxopyrimidine => 7,8-Dihydroneopterin 3'-triphosphate. 7,8-Dihydroneopterin 3'-triphosphate + H2O <=> 2,5-Diamino-6-(5'-triphosphoryl-3',4'-trihydroxy-2'-oxopentyl)-amino-4-oxopyrimidine (R04639, EC 3.5.4.16). Catalysed by GTP cyclohydrolase IA: folE.
5. 7,8-Dihydroneopterin 3'-triphosphate => Dihydroneopterin phosphate. Reaction R04638. No gene is listed for this step.
6. Dihydroneopterin phosphate => 7,8-Dihydroneopterin. Reaction R04621. No gene is listed for this step.
* Alternative to steps 5-6: 7,8-Dihydroneopterin 3'-triphosphate => 7,8-Dihydroneopterin. 7,8-Dihydroneopterin 3'-triphosphate + 3 H2O <=> 7,8-Dihydroneopterin + 3 Orthophosphate (R04620, EC 3.1.3.1). Catalysed by alkaline phosphatase: phoA_1 (NCTC12856_00764).
7. 7,8-Dihydroneopterin => 6-(Hydroxymethyl)-7,8-dihydropterin. 7,8-Dihydroneopterin <=> Glycolaldehyde + 6-(Hydroxymethyl)-7,8-dihydropterin (R03504, EC 4.1.2.25). Catalysed by 7,8-dihydroneopterin aldolase/epimerase/oxygenase: folB (NCTC12856_00701).
8. 6-(Hydroxymethyl)-7,8-dihydropterin => 6-Hydroxymethyl-7,8-dihydropterin diphosphate. ATP + 6-(Hydroxymethyl)-7,8-dihydropterin <=> AMP + 6-Hydroxymethyl-7,8-dihydropterin diphosphate (R03503, EC 2.7.6.3). Catalysed by 2-amino-4-hydroxy-6-hydroxymethyldihydropteridine diphosphokinase: sulD (NCTC12856_00022).
9. From the product of step 7: 6-(Hydroxymethyl)-7,8-dihydropterin => Dihydropteroate. 6-(Hydroxymethyl)-7,8-dihydropterin + 4-Aminobenzoate <=> Dihydropteroate + H2O (R03066, EC 2.5.1.15). Catalysed by dihydropteroate synthase: folP (NCTC12856_01833).
10. From the product of step 8: 6-Hydroxymethyl-7,8-dihydropterin diphosphate => Dihydropteroate. 6-Hydroxymethyl-7,8-dihydropterin diphosphate + 4-Aminobenzoate <=> Diphosphate + Dihydropteroate (R03067, EC 2.5.1.15). Catalysed by dihydropteroate synthase: folP.
11. Dihydropteroate => Dihydrofolate. ATP + Dihydropteroate + L-Glutamate <=> ADP + Orthophosphate + Dihydrofolate (R02237, EC 6.3.2.12, 6.3.2.17). Catalysed by dihydrofolate synthase / folylpolyglutamate synthase: folC (NCTC12856_01983).
12. Dihydrofolate <=> Tetrahydrofolate. Tetrahydrofolate + NAD+ <=> Dihydrofolate + NADH + H+ (R00936, EC 1.5.1.3). Catalysed by dihydrofolate reductase: dhfrIII (NCTC12856_01108). Alternatively: Tetrahydrofolate + NADP+ <=> Dihydrofolate + NADPH + H+ (R00939, EC 1.5.1.3). Catalysed by dihydrofolate reductase: dhfrIII.

[PreQ1 biosynthesis, GTP => 7-Aminomethyl-7-deazaguanine (module M00988, partly present)]
1. GTP => Formamidopyrimidine nucleoside triphosphate. Reaction R00428 (folE), as in step 1 of module M00126.
2. Formamidopyrimidine nucleoside triphosphate => 2,5-Diaminopyrimidine nucleoside triphosphate. Reaction R05046 (folE), as in step 2 of module M00126.
3. 2,5-Diaminopyrimidine nucleoside triphosphate => 2,5-Diamino-6-(5'-triphosphoryl-3',4'-trihydroxy-2'-oxopentyl)-amino-4-oxopyrimidine. Reaction R05048 (folE), as in step 3 of module M00126.
4. 2,5-Diamino-6-(5'-triphosphoryl-3',4'-trihydroxy-2'-oxopentyl)-amino-4-oxopyrimidine => 7,8-Dihydroneopterin 3'-triphosphate. Reaction R04639 (folE), as in step 4 of module M00126.
5. 7,8-Dihydroneopterin 3'-triphosphate => 6-Carboxy-5,6,7,8-tetrahydropterin. Reaction R09959. No gene is listed for this step.
6. 6-Carboxy-5,6,7,8-tetrahydropterin => 7-Carboxy-7-carbaguanine. Reaction R10002. No gene is listed for this step.
7. 7-Carboxy-7-carbaguanine => 7-Cyano-7-carbaguanine. 2 ATP + Ammonia + 7-Carboxy-7-carbaguanine <=> 2 AMP + 2 Diphosphate + 7-Cyano-7-carbaguanine (R09978, EC 6.3.4.20). Catalysed by 7-cyano-7-deazaguanine synthase: queC (NCTC12856_01067).
8. 7-Cyano-7-carbaguanine => 7-Aminomethyl-7-carbaguanine. 7-Aminomethyl-7-carbaguanine + 2 NADP+ <=> 7-Cyano-7-carbaguanine + 2 NADPH + 2 H+ (R07605, EC 1.7.1.13). Catalysed by 7-cyano-7-deazaguanine reductase: queF (NCTC12856_01068).

[Further reactions]
* GTP => 2,5-Diamino-6-(5-phospho-D-ribosylamino)pyrimidin-4(3H)-one. GTP + 4 H2O <=> Formate + 2,5-Diamino-6-(5-phospho-D-ribosylamino)pyrimidin-4(3H)-one + 2 Orthophosphate (R00425, EC 3.5.4.25). Catalysed by 3,4-dihydroxy 2-butanone 4-phosphate synthase / GTP cyclohydrolase II: ribBA (NCTC12856_00819).
* 7,8-Dihydroneopterin => 7,8-Dihydroxanthopterin. 7,8-Dihydroneopterin + Oxygen <=> 7,8-Dihydroxanthopterin + Formate + Glycolaldehyde (R11037, EC 1.13.11.81). Catalysed by 7,8-dihydroneopterin aldolase/epimerase/oxygenase: folB.
* 7,8-Dihydroneopterin <=> 7,8-Dihydromonapterin (R11073, EC 5.1.99.8). Catalysed by 7,8-dihydroneopterin aldolase/epimerase/oxygenase: folB.
* Dihydrofolate <=> Folate. Dihydrofolate + NAD+ <=> Folate + NADH + H+ (R02235, EC 1.5.1.3). Catalysed by dihydrofolate reductase: dhfrIII.
* Folate => Tetrahydrofolate. Tetrahydrofolate + 2 NAD+ <=> Folate + 2 NADH + 2 H+ (R00937, EC 1.5.1.3). Catalysed by dihydrofolate reductase: dhfrIII.
* Tetrahydrofolate <=> THF-L-glutamate. ATP + Tetrahydrofolate + L-Glutamate <=> ADP + Orthophosphate + THF-L-glutamate (R00942, EC 6.3.2.17). Catalysed by dihydrofolate synthase / folylpolyglutamate synthase: folC.
* Folate => Tetrahydrofolate. Tetrahydrofolate + 2 NADP+ <=> Folate + 2 NADPH + 2 H+ (R00940, EC 1.5.1.3). Catalysed by dihydrofolate reductase: dhfrIII.
* Dihydrofolate <=> Folate. Dihydrofolate + NADP+ <=> Folate + NADPH + H+ (R02236, EC 1.5.1.3). Catalysed by dihydrofolate reductase: dhfrIII.
* 7,8-Dihydrobiopterin => Tetrahydrobiopterin. Tetrahydrobiopterin + NADP+ <=> 7,8-Dihydrobiopterin + NADPH + H+ (R11765, EC 1.5.1.3). Catalysed by dihydrofolate reductase: dhfrIII.
* Chorismate => 4-Amino-4-deoxychorismate. Chorismate + L-Glutamine <=> 4-Amino-4-deoxychorismate + L-Glutamate (R01716, EC 2.6.1.85). Catalysed by para-aminobenzoate synthetase component I: pabB (NCTC12856_00609).
* 4-Amino-4-deoxychorismate => 4-Aminobenzoate. 4-Amino-4-deoxychorismate <=> 4-Aminobenzoate + Pyruvate (R05553, EC 4.1.3.38). Catalysed by 4-amino-4-deoxychorismate lyase: NCTC12856_00610.
* THF-polyglutamate <=> THF-polyglutamate. ATP + THF-polyglutamate(n) + L-Glutamate <=> ADP + Orthophosphate + THF-polyglutamate(n+1) (R04241, EC 6.3.2.17). Catalysed by dihydrofolate synthase / folylpolyglutamate synthase: folC.

[Modules complete in this genome]
* Tetrahydrofolate biosynthesis, GTP => THF (M00126)
